A KEGG organism pathway
Organism: Mastomys coucha (southern multimammate mouse) (Eukaryotes > Animals > Mammals > Rodents)
The steps and any description are KEGG's general ones. This genome's genes are matched to them by orthology.

Reaction sequence 1:
(1) Dolichyl phosphate => N-Acetyl-D-glucosaminyldiphosphodolichol. UDP-N-acetyl-alpha-D-glucosamine + Dolichyl phosphate <=> UMP + N-Acetyl-D-glucosaminyldiphosphodolichol (R05969, EC 2.7.8.15). Catalysed by UDP-N-acetylglucosamine--dolichyl-phosphate N-acetylglucosaminephosphotransferase: Dpagt1 (116073125).
(2) N-Acetyl-D-glucosaminyldiphosphodolichol => N,N'-Chitobiosyldiphosphodolichol. UDP-N-acetyl-D-glucosamine + N-Acetyl-D-glucosaminyldiphosphodolichol <=> UDP + N,N'-Chitobiosyldiphosphodolichol (R05970, EC 2.4.1.141). Catalysed by beta-1,4-N-acetylglucosaminyltransferase: 116077661, Alg13 (116089321); beta-1,4-N-acetylglucosaminyltransferase: Alg14 (116093703).
(3) N,N'-Chitobiosyldiphosphodolichol => (GlcNAc)2 (Man)1 (PP-Dol)1. GDP-D-mannose + N,N'-Chitobiosyldiphosphodolichol <=> GDP + G00003 (R05972, EC 2.4.1.142). Catalysed by beta-1,4-mannosyltransferase: Alg1 (116084554).
(4) (GlcNAc)2 (Man)1 (PP-Dol)1 => (GlcNAc)2 (Man)2 (PP-Dol)1. GDP-D-mannose + G00003 <=> GDP + G00004 (R05973, EC 2.4.1.132). Catalysed by alpha-1,3/alpha-1,6-mannosyltransferase: Alg2 (116095984).
(5) (GlcNAc)2 (Man)2 (PP-Dol)1 => (GlcNAc)2 (Man)3 (PP-Dol)1. GDP-D-mannose + G00004 <=> GDP + G00005 (R06238, EC 2.4.1.257). Catalysed by alpha-1,3/alpha-1,6-mannosyltransferase: Alg2.
(6) (GlcNAc)2 (Man)3 (PP-Dol)1 => (GlcNAc)2 (Man)4 (PP-Dol)1. G00005 + GDP-D-mannose <=> G10526 + GDP (R06127, EC 2.4.1.131). Catalysed by alpha-1,2-mannosyltransferase: Alg11 (116068996).
(7) (GlcNAc)2 (Man)4 (PP-Dol)1 => (GlcNAc)2 (Man)5 (PP-Dol)1. G10526 + GDP-D-mannose <=> G00006 + GDP (R06128, EC 2.4.1.131). Catalysed by alpha-1,2-mannosyltransferase: Alg11.
(8) (GlcNAc)2 (Man)5 (PP-Dol)1 => (GlcNAc)2 (Man)6 (PP-Dol)1. Dolichyl phosphate D-mannose + G00006 <=> Dolichyl phosphate + G10595 (R06258, EC 2.4.1.258). Catalysed by alpha-1,3-mannosyltransferase: Alg3 (116085725).
(9) (GlcNAc)2 (Man)6 (PP-Dol)1 => (GlcNAc)2 (Man)7 (PP-Dol)1. Dolichyl phosphate D-mannose + G10595 <=> Dolichyl phosphate + G10596 (R06259, EC 2.4.1.259). Catalysed by alpha-1,2-mannosyltransferase: Alg9 (116073881).
(10) (GlcNAc)2 (Man)7 (PP-Dol)1 => (GlcNAc)2 (Man)8 (PP-Dol)1. Dolichyl phosphate D-mannose + G10596 <=> Dolichyl phosphate + G10597 (R06260, EC 2.4.1.260). Catalysed by alpha-1,6-mannosyltransferase: Alg12 (116077624).
(11) (GlcNAc)2 (Man)8 (PP-Dol)1 => (GlcNAc)2 (Man)9 (PP-Dol)1. Dolichyl phosphate D-mannose + G10597 <=> Dolichyl phosphate + G00007 (R06261, EC 2.4.1.261). Catalysed by alpha-1,2-mannosyltransferase: Alg9.
(12) From the substrate of step 1: Dolichyl phosphate => Dolichyl beta-D-glucosyl phosphate. UDP-glucose + Dolichyl phosphate <=> UDP + Dolichyl beta-D-glucosyl phosphate (R01005, EC 2.4.1.117). Catalysed by dolichyl-phosphate beta-glucosyltransferase: Alg5 (116092871).
(13) Dolichyl beta-D-glucosyl phosphate + (GlcNAc)2 (Man)9 (PP-Dol)1 => (Glc)1 (GlcNAc)2 (Man)9 (PP-Dol)1. Dolichyl D-glucosyl phosphate + G00007 <=> Dolichyl phosphate + G10598 (R06262, EC 2.4.1.267). Catalysed by alpha-1,3-glucosyltransferase: Alg6 (116096285).
(14) (Glc)1 (GlcNAc)2 (Man)9 (PP-Dol)1 => (Glc)2 (GlcNAc)2 (Man)9 (PP-Dol)1. Dolichyl D-glucosyl phosphate + G10598 <=> Dolichyl phosphate + G10599 (R06263, EC 2.4.1.265). Catalysed by alpha-1,3-glucosyltransferase: Alg8 (116102590).
(15) (Glc)2 (GlcNAc)2 (Man)9 (PP-Dol)1 => (Glc)3 (GlcNAc)2 (Man)9 (PP-Dol)1. Dolichyl D-glucosyl phosphate + G10599 <=> Dolichyl phosphate + G00008 (R06264, EC 2.4.1.256). Catalysed by alpha-1,2-glucosyltransferase: 116078139.

Reaction sequence 2:
(1) (GlcNAc)3 (Man)5 (Asn)1 => (GlcNAc)3 (Man)3 (Asn)1. G00013 + 2 H2O <=> G00014 + 2 alpha-D-Mannose (R05984, EC 3.2.1.114). Catalysed by alpha-mannosidase II: Man2a1 (116088842), Man2a2 (116102462).
(2) (GlcNAc)3 (Man)3 (Asn)1 => (GlcNAc)4 (Man)3 (Asn)1. UDP-N-acetyl-D-glucosamine + G00014 <=> UDP + G00015 (R05985, EC 2.4.1.143). Catalysed by alpha-1,6-mannosyl-glycoprotein beta-1,2-N-acetylglucosaminyltransferase: Mgat2 (116080309).
(3) (GlcNAc)4 (Man)3 (Asn)1 => (GlcNAc)5 (Man)3 (Asn)1. UDP-N-acetyl-D-glucosamine + G00015 <=> UDP + G00019 (R05986, EC 2.4.1.144). Catalysed by beta-1,4-mannosyl-glycoprotein beta-1,4-N-acetylglucosaminyltransferase: Mgat3 (116076119).
(4) From the product of step 2: (GlcNAc)4 (Man)3 (Asn)1 => (GlcNAc)5 (Man)3 (Asn)1. UDP-N-acetyl-D-glucosamine + G00015 <=> UDP + G00020 (R05987, EC 2.4.1.145). Catalysed by alpha-1,3-mannosylglycoprotein beta-1,4-N-acetylglucosaminyltransferase A/B: Mgat4d (116069672), Mgat4b (116078226), Mgat4a (116088317).
(5) (GlcNAc)5 (Man)3 (Asn)1 => (GlcNAc)6 (Man)3 (Asn)1. UDP-N-acetyl-D-glucosamine + G00020 <=> UDP + G00021 (R05991, EC 2.4.1.155). Catalysed by alpha-1,3(6)-mannosylglycoprotein beta-1,6-N-acetyl-glucosaminyltransferase: Mgat5 (116098324); mannosyl alpha-1,6-glycoprotein beta-1,6-N-acetyl-glucosaminyltransferase, isozyme B: Mgat5b (116077895).
(6) (GlcNAc)6 (Man)3 (Asn)1 => (GlcNAc)7 (Man)3 (Asn)1. UDP-N-acetyl-D-glucosamine + G00021 <=> UDP + G00022 (R05992, EC 2.4.1.201). Catalysed by alpha-1,3-mannosylglycoprotein beta-1,4-N-acetylglucosaminyltransferase C: Mgat4c (116075661).
(7) From the product of step 2: (GlcNAc)4 (Man)3 (Asn)1 => Core fucose. GDP-L-fucose + G00015 <=> GDP + Core fucose (R05988, EC 2.4.1.68). Catalysed by glycoprotein 6-alpha-L-fucosyltransferase: Fut8 (116080471).
(8) Core fucose => (Gal)2 (GlcNAc)4 (LFuc)1 (Man)3 (Asn)1. 2 UDP-D-galactose + Core fucose <=> 2 UDP + G00017 (R05989, EC 2.4.1.38). Catalysed by beta-1,4-galactosyltransferase 1: B4galt1 (116095826); beta-1,4-galactosyltransferase 2: B4galt2 (116096507); beta-1,4-galactosyltransferase 3: B4galt3 (116103395).
(9) (Gal)2 (GlcNAc)4 (LFuc)1 (Man)3 (Asn)1 => DS 3. 2 CMP-N-acetylneuraminate + G00017 <=> 2 CMP + DS 3 (R05990, EC 2.4.3.1). Catalysed by beta-galactoside alpha-2,6-sialyltransferase (sialyltransferase 1): St6gal1 (116086257).

Reaction sequence 3:
(1) (Glc)3 (GlcNAc)2 (Man)9 (Asn)1 => (Glc)2 (GlcNAc)2 (Man)9 (Asn)1. H2O + G00009 <=> beta-D-Glucose + G00171 (R05979, EC 3.2.1.106). Catalysed by mannosyl-oligosaccharide glucosidase: Mogs (116099128).
(2) (Glc)2 (GlcNAc)2 (Man)9 (Asn)1 => (Glc)1 (GlcNAc)2 (Man)9 (Asn)1. H2O + G00171 <=> D-Glucose + G00010 (R05980, EC 3.2.1.207). Catalysed by mannosyl-oligosaccharide alpha-1,3-glucosidase: Ganab (116103526).
(3) (Glc)1 (GlcNAc)2 (Man)9 (Asn)1 => (GlcNAc)2 (Man)9 (Asn)1. H2O + G00010 <=> D-Glucose + G00011 (R05981, EC 3.2.1.207). Catalysed by mannosyl-oligosaccharide alpha-1,3-glucosidase: Ganab.
(4) (GlcNAc)2 (Man)9 (Asn)1 => (GlcNAc)2 (Man)8 (Asn)1. H2O + G00011 <=> D-Mannose + G10694 (R06722, EC 3.2.1.209). Catalysed by endoplasmic reticulum Man9GlcNAc2 1,2-alpha-mannosidase: Man1b1 (116089811).
(5) (GlcNAc)2 (Man)8 (Asn)1 => (GlcNAc)2 (Man)5 (Asn)1. G10694 + 3 H2O <=> G00012 + 3 D-Mannose (R12479, EC 3.2.1.113). Catalysed by mannosyl-oligosaccharide alpha-1,2-mannosidase: Man1a1 (116075084), Man1a2 (116093501), Man1c1 (116096817).

Further reactions:
  (Glc)3 (GlcNAc)2 (Man)9 (PP-Dol)1 + Protein asparagine => Dolichyl diphosphate + (Glc)3 (GlcNAc)2 (Man)9 (Asn)1. Protein asparagine + G00008 <=> Dolichyl diphosphate + G00009 (R05976, EC 2.4.99.18). Catalysed by dolichyl-diphosphooligosaccharide---protein glycosyltransferase subunit 4: 116072705, Ost4 (116079713); dolichyl-diphosphooligosaccharide---protein glycosyltransferase: Stt3a (116071916), Stt3b (116073583); dolichyl-diphosphooligosaccharide---protein glycosyltransferase subunit 1 (ribophorin I): Rpn1 (116099218); dolichyl-diphosphooligosaccharide---protein glycosyltransferase subunit 2 (ribophorin II): Rpn2 (116091286); dolichyl-diphosphooligosaccharide---protein glycosyltransferase subunit DAD1/OST2: Dad1 (116084297); dolichyl-diphosphooligosaccharide---protein glycosyltransferase subunit DDOST/WBP1: Ddost (116096900); dolichyl-diphosphooligosaccharide---protein glycosyltransferase subunit MAGT1/TUSC3: Tusc3 (116069174), Magt1 (116087979); oligosaccharyltransferase complex subunit OSTC: Ostc (116093787); transmembrane protein 258: Tmem258 (116103549); dolichyl-diphosphooligosaccharide--protein glycosyltransferase subunit KCP2: Krtcap2 (116093164).
  Dolichol => Dolichyl phosphate. CTP + Dolichol <=> CDP + Dolichyl phosphate (R01018, EC 2.7.1.108). Catalysed by dolichol kinase: Dolk (116089943).
  GDP-mannose + Dolichyl phosphate => Dolichyl phosphate D-mannose. GDP-mannose + Dolichyl phosphate <=> GDP + Dolichyl phosphate D-mannose (R01009, EC 2.4.1.83). Catalysed by dolichol-phosphate mannosyltransferase: Dpm1 (116091440); dolichol phosphate-mannose biosynthesis regulatory protein: Dpm2 (116090005); dolichol-phosphate mannosyltransferase subunit 3: Dpm3 (116094111).
  (GlcNAc)2 (Man)5 (Asn)1 => (GlcNAc)3 (Man)5 (Asn)1. UDP-N-acetyl-D-glucosamine + G00012 <=> UDP + G00013 (R05983, EC 2.4.1.101). Catalysed by alpha-1,3-mannosyl-glycoprotein beta-1,2-N-acetylglucosaminyltransferase: Mgat1 (116077261).
  Dolichyl diphosphate => Dolichyl phosphate. Dolichyl diphosphate + H2O <=> Dolichyl phosphate + Orthophosphate (R01004, EC 3.6.1.43). Catalysed by dolichyldiphosphatase: Dolpp1 (116089950).
  Polyprenol => Dolichol. Dolichol + NADP+ <=> Polyprenol + NADPH + H+ (R12299, EC 1.3.1.94). Catalysed by 3-oxo-5-alpha-steroid 4-dehydrogenase 3 / polyprenol reductase: Srd5a3 (116071286).
  Polyprenol => ditrans,polycis-Polyprenal. Polyprenol + NAD+ <=> ditrans,polycis-Polyprenal + NADH + H+ (R13402, EC 1.1.1.441). Catalysed by polyprenol dehydrogenase [NAD(P)H]: Dhrsx (116102287).
  ditrans,polycis-Polyprenal => Dolichal. Dolichal + NADP+ <=> ditrans,polycis-Polyprenal + NADPH + H+ (R13444, EC 1.3.1.94). Catalysed by 3-oxo-5-alpha-steroid 4-dehydrogenase 3 / polyprenol reductase: Srd5a3.
  Dolichal => Dolichol. Dolichol + NADP+ <=> Dolichal + NADPH + H+ (R13403, EC 1.1.1.441). Catalysed by polyprenol dehydrogenase [NAD(P)H]: Dhrsx.

Interactions and regulation (reference wiring, genes placed by orthology):
  Key: -> activation, -| inhibition, => induced expression, =| repressed expression, --- binding, -+- dissociation, ..> indirect effect, -/- lost interaction, ... state change.
  Man1b1 is linked to Man1a1/Man1a2/Man1c1 (relation type not given)
  Man1a1/Man1a2/Man1c1 is linked to Mgat1 (relation type not given)

Other genes on the map:
  St6gal2 (116074404): beta-galactoside alpha-2,6-sialyltransferase 2 [K00779; EC 2.4.3.1]

Compounds on the reference map, across all species:
GDP-mannose; Dolichyl phosphate; Dolichol; Dolichyl diphosphate; Dolichyl beta-D-glucosyl phosphate; Protein asparagine; Dolichyl phosphate D-mannose; Polyprenol; ditrans,polycis-Polyprenal; Dolichal; N-Acetyl-D-glucosaminyldiphosphodolichol; N,N'-Chitobiosyldiphosphodolichol; (GlcNAc)2 (Man)1 (PP-Dol)1; (GlcNAc)2 (Man)2 (PP-Dol)1; (GlcNAc)2 (Man)3 (PP-Dol)1; (GlcNAc)2 (Man)5 (PP-Dol)1; (GlcNAc)2 (Man)9 (PP-Dol)1; (Glc)3 (GlcNAc)2 (Man)9 (PP-Dol)1; (Glc)3 (GlcNAc)2 (Man)9 (Asn)1; (Glc)1 (GlcNAc)2 (Man)9 (Asn)1; (GlcNAc)2 (Man)9 (Asn)1; (GlcNAc)2 (Man)5 (Asn)1; (GlcNAc)3 (Man)5 (Asn)1; (GlcNAc)3 (Man)3 (Asn)1; (GlcNAc)4 (Man)3 (Asn)1; Core fucose; (Gal)2 (GlcNAc)4 (LFuc)1 (Man)3 (Asn)1; DS 3; (GlcNAc)5 (Man)3 (Asn)1; (GlcNAc)5 (Man)3 (Asn)1; (GlcNAc)6 (Man)3 (Asn)1; (GlcNAc)7 (Man)3 (Asn)1; (Glc)2 (GlcNAc)2 (Man)9 (Asn)1; (GlcNAc)2 (Man)4 (PP-Dol)1; (GlcNAc)2 (Man)6 (PP-Dol)1; (GlcNAc)2 (Man)7 (PP-Dol)1; (GlcNAc)2 (Man)8 (PP-Dol)1; (Glc)1 (GlcNAc)2 (Man)9 (PP-Dol)1; (Glc)2 (GlcNAc)2 (Man)9 (PP-Dol)1; (GlcNAc)2 (Man)8 (Asn)1

The pathway described above: N-Glycan biosynthesis - Mastomys coucha (southern multimammate mouse)
KEGG pathway mcoc00510
Class: Metabolism > Glycan biosynthesis and metabolism

N-glycans or asparagine-linked glycans are major constituents of glycoproteins in eukaryotes. N-glycans are covalently attached to asparagine with the consensus sequence of Asn-X-Ser/Thr by an N-glycosidic bond, GlcNAc b1- Asn. Biosynthesis of N-glycans begins on the cytoplasmic face of the ER membrane with the transferase reaction of UDP-GlcNAc and the lipid-like precursor P-Dol (dolichol phosphate) to generate GlcNAc a1- PP-Dol. After sequential addition of monosaccharides by ALG glycosyltransferases, the N-glycan precursor is attached by the OST (oligosaccharyltransferase) complex to the polypeptide chain that is being synthesized and translocated through the ER membrane. The protein-bound N-glycan precursor is subsequently trimmed, extended, and modified in the ER and Golgi by a complex series of reactions catalyzed by membrane-bound glycosidases and glycosyltransferases. N-glycans thus synthesized are classified into three types: high-mannose type, complex type, and hybrid type. Defects in N-glycan biosynthesis lead to a variety of human diseases known as congenital disorders of glycosylation.

Modules complete in this genome:
  N-glycan precursor biosynthesis (M00055)
  N-glycosylation by oligosaccharyltransferase (M00072)
  N-glycan precursor trimming (M00073)
  N-glycan biosynthesis, complex type (M00075)

Related pathways:
  Fructose and mannose metabolism; Other glycan degradation; Various types of N-glycan biosynthesis; Mannose type O-glycan biosynthesis; Amino sugar and nucleotide sugar metabolism; Glycosaminoglycan biosynthesis - keratan sulfate; Glycosylphosphatidylinositol (GPI)-anchor biosynthesis; Terpenoid backbone biosynthesis
